Tetrahydrofolate interconversion in Ursus maritimus

Class: One-carbon metabolism. Proteins placed by automatic annotation (unreviewed entries).

Member: glycine hydroxymethyltransferase (EC 2.1.2.1). Genes: SHMT2 (A0A384BIV1), SHMT1 (A0A384BNQ2)
  (6R)-5,10-methylene-5,6,7,8-tetrahydrofolate + glycine + H2O = (6S)-5,6,7,8-tetrahydrofolate + L-serine [RHEA:15481]
Member: methylenetetrahydrofolate reductase (NADPH) (EC 1.5.1.53); methylenetetrahydrofolate reductase [NAD(P)H] (EC 1.5.1.20). Genes: MTHFR (A0A384CDN3)
  (6S)-5-methyl-5,6,7,8-tetrahydrofolate + NADP(+) = (6R)-5,10-methylene-5,6,7,8-tetrahydrofolate + NADPH + H(+) [RHEA:19817]
Member: formate--tetrahydrofolate ligase (EC 6.3.4.3). Genes: MTHFD1L (A0A8M1FKI2)
  (6S)-5,6,7,8-tetrahydrofolate + formate + ATP = (6R)-10-formyltetrahydrofolate + ADP + phosphate [RHEA:20221]
Member: methenyltetrahydrofolate cyclohydrolase (EC 3.5.4.9); formate--tetrahydrofolate ligase (EC 6.3.4.3). Genes: MTHFD1 (A0A8M1GPT9)
  (6R)-5,10-methenyltetrahydrofolate + H2O = (6R)-10-formyltetrahydrofolate + H(+) [RHEA:23700]
  (6S)-5,6,7,8-tetrahydrofolate + formate + ATP = (6R)-10-formyltetrahydrofolate + ADP + phosphate [RHEA:20221]
